Carbohydrates and related molecules in Herbaspirillum frisingense AA6
Subsystem of EMBL GEMs Herbaspirillum frisingense AA6, a genome-scale metabolic model of Herbaspirillum frisingense AA6. It holds 11 reactions and 7 genes.
The model file names no subsystems; reactions are grouped by the subsystem or pathway that their identifiers have in BiGG, VMH, KEGG or MetaCyc, so a group may be only a fragment of its pathway.

1. Aldehyde dehydrogenase  propanal  NAD
   H2O + NAD+ + Propanal => 2 H+ + NADH + Propionate (n-C3:0)  (cytosol)
   Genes: WP_079218783.1

2. Aldehyde dehydrogenase  aminoacetaldehyde  NAD
   H2O + NAD+ + Aminoacetaldehyde => Glycine + H+ + NADH  (cytosol)
   Genes: WP_079218783.1

3. Aldehyde dehydrogenase  hexanal  NAD, EC 1.2.1.3, 1.2.1.36, 1.2.1.48
   H2O + NAD+ + Hexanal => 2 H+ + Hexanoate (n-C6:0) + NADH  (cytosol)
   Genes: WP_079218783.1

4. FORAMD, EC 3.5.1.49
   H2O + Formamide => Formate + Ammonium  (cytosol)
   Genes: WP_079215451.1

5. Galactarate dehydratase, EC 4.2.1.42
   D Galactarate => H2O + 5 Dehydro 4 deoxy D glucarate  (cytosol)
   Genes: WP_079215612.1

6. 5 dehydro 4 deoxyglucarate aldolase, EC 4.1.2.20
   5 Dehydro 4 deoxy D glucarate => Pyruvate + 2 Hydroxy 3 oxopropanoate  (cytosol)

7. 2 hydroxy 3 oxopropionate reductase  NAD, EC 1.1.1, 1.1.1.60
   (R)-Glycerate + NAD+ <=> H+ + NADH + 2 Hydroxy 3 oxopropanoate  (cytosol)
   Genes: WP_079218801.1

8. Glucarate dehydratase, EC 4.2.1.40
   D-Glucarate => H2O + 5 Dehydro 4 deoxy D glucarate  (cytosol)
   Genes: WP_079216239.1

9. Gluconokinase, EC 2.7.1.12
   ATP + D Gluconate => 6-Phospho-D-gluconate + ADP + H+  (cytosol)
   Genes: WP_079216306.1

10. Inositol catabolic reactions  lumped
   ATP + 2-Inosose => ADP + Dihydroxyacetone phosphate + 2 H+ + Malonate semialdehyde  (cytosol)

11. Tartrate decarboxylase, EC 4.1.1.73
   H+ + L-tartrate => CO2 + (R)-Glycerate  (cytosol)
   Genes: WP_079215743.1

Genes: WP_079218783.1, WP_079215451.1, WP_079215612.1, WP_079216239.1, WP_079216306.1, WP_079218801.1, WP_079215743.1